Riboflavin biosynthesis in Clavibacter zhangzhiyongii

Class: Cofactor biosynthesis. Proteins placed by automatic annotation (unreviewed entries).

Sub-pathway: 2-hydroxy-3-oxobutyl phosphate from D-ribulose 5-phosphate
Step 1 of 1: 3,4-dihydroxy-2-butanone-4-phosphate synthase (EC 4.1.99.12); GTP cyclohydrolase II (EC 3.5.4.25). Genes: ribA (H9X71_04430, A0A7L7Z4A3)
  D-ribulose 5-phosphate = (2S)-2-hydroxy-3-oxobutyl phosphate + formate + H(+) [RHEA:18457]
  GTP + 4 H2O = 2,5-diamino-6-hydroxy-4-(5-phosphoribosylamino)-pyrimidine + formate + 2 phosphate + 3 H(+) [RHEA:23704]

Sub-pathway: 5-amino-6-(D-ribitylamino)uracil from GTP
Step 2 of 4: diaminohydroxyphosphoribosylaminopyrimidine deaminase (EC 3.5.4.26); 5-amino-6-(5-phosphoribosylamino)uracil reductase (EC 1.1.1.193). Genes: ribD (H9X71_04440, A0A7L7Z4F4)
  2,5-diamino-6-hydroxy-4-(5-phosphoribosylamino)-pyrimidine + H2O + H(+) = 5-amino-6-(5-phospho-D-ribosylamino)uracil + NH4(+) [RHEA:21868]
  5-amino-6-(5-phospho-D-ribitylamino)uracil + NADP(+) = 5-amino-6-(5-phospho-D-ribosylamino)uracil + NADPH + H(+) [RHEA:17845]

Sub-pathway: riboflavin from 2-hydroxy-3-oxobutyl phosphate and 5-amino-6-(D-ribitylamino)uracil
Step 1 of 2: 6,7-dimethyl-8-ribityllumazine synthase (EC 2.5.1.78). Genes: ribH (H9X71_04425, A0A7L7Z4B3)
  (2S)-2-hydroxy-3-oxobutyl phosphate + 5-amino-6-(D-ribitylamino)uracil = 6,7-dimethyl-8-(1-D-ribityl)lumazine + phosphate + 2 H2O + H(+) [RHEA:26152]
